A KEGG organism pathway
Organism: Pseudomonas iranensis (Prokaryotes > Bacteria > other Gammaproteobacteria > Pseudomonas)
Genes are placed on KEGG's reference pathway by orthology. The organism may not use every step.
Only part of this genome's gene assignments is listed here.

Genes:
* ffs (HU724_009765): signal recognition particle 4.5S RNA [K01983]
* secA (HU724_022095): preprotein translocase subunit SecA [K03070; EC 7.4.2.8]
* secB (HU724_002575): preprotein translocase subunit SecB [K03071]
* secD (HU724_023020): preprotein translocase subunit SecD [K03072]
* secE (HU724_025410): preprotein translocase subunit SecE [K03073]
* secF (HU724_023015): preprotein translocase subunit SecF [K03074]
* secG (HU724_004770): preprotein translocase subunit SecG [K03075]
* secY (HU724_025245): preprotein translocase subunit SecY [K03076]
* lepB (HU724_005855): signal peptidase I [K03100; EC 3.4.21.89]
* lspA (HU724_024230): signal peptidase II [K03101; EC 3.4.23.36]
* ffh (HU724_005980): signal recognition particle protein [K03106; EC 3.6.5.4]
* ftsY (HU724_026625): fused signal recognition particle receptor [K03110]
* tatB (HU724_002770): sec-independent protein translocase protein TatB [K03117]
* tatC (HU724_002765): sec-independent protein translocase protein TatC [K03118]
* yajC (HU724_023025): preprotein translocase subunit YajC [K03210]
* yidC (HU724_000985): YidC/Oxa1 family membrane protein insertase [K03217]

This pathway is Protein export - Pseudomonas iranensis.
KEGG pathway pie03060
Class: Genetic Information Processing > Folding, sorting and degradation
